Riboflavin biosynthesis in Methylobacterium haplocladii

Class: Cofactor biosynthesis. Proteins placed by automatic annotation (unreviewed entries).

Sub-pathway: 2-hydroxy-3-oxobutyl phosphate from D-ribulose 5-phosphate
Step 1 of 1: 3,4-dihydroxy-2-butanone-4-phosphate synthase (EC 4.1.99.12). Genes: ribA (MHA02_06720, A0A512IKR3)
  D-ribulose 5-phosphate = (2S)-2-hydroxy-3-oxobutyl phosphate + formate + H(+) [RHEA:18457]

Sub-pathway: 5-amino-6-(D-ribitylamino)uracil from GTP
Step 2 of 4: diaminohydroxyphosphoribosylaminopyrimidine deaminase (EC 3.5.4.26); 5-amino-6-(5-phosphoribosylamino)uracil reductase (EC 1.1.1.193). Genes: ribD (MHA02_35080, A0A512ITU9)
  2,5-diamino-6-hydroxy-4-(5-phosphoribosylamino)-pyrimidine + H2O + H(+) = 5-amino-6-(5-phospho-D-ribosylamino)uracil + NH4(+) [RHEA:21868]
  5-amino-6-(5-phospho-D-ribitylamino)uracil + NADP(+) = 5-amino-6-(5-phospho-D-ribosylamino)uracil + NADPH + H(+) [RHEA:17845]

Sub-pathway: riboflavin from 2-hydroxy-3-oxobutyl phosphate and 5-amino-6-(D-ribitylamino)uracil
Step 1 of 2: 6,7-dimethyl-8-ribityllumazine synthase (EC 2.5.1.78). Genes: ribH1 (MHA02_35000, A0A512ITT1)
  (2S)-2-hydroxy-3-oxobutyl phosphate + 5-amino-6-(D-ribitylamino)uracil = 6,7-dimethyl-8-(1-D-ribityl)lumazine + phosphate + 2 H2O + H(+) [RHEA:26152]
